Signaling by PTK6

Organism: Gallus gallus
Source: Reactome R-GGA-8848021

Inferred computationally, by protein orthology, from the curated human pathway; names of forms and residue numbers follow that pathway's proteins.

Parent pathway: Signaling by Non-Receptor Tyrosine Kinases
Child pathways:
- PTK6 Regulates RHO GTPases, RAS GTPase and MAP kinases
- PTK6 Regulates RTKs and Their Effectors AKT1 and DOK1
- PTK6 promotes HIF1A stabilization
- PTK6 Regulates Proteins Involved in RNA Processing

Evidence (PubMed): 25019382, 23928995, 26247733, 25733683, 20554524, 10913193, 22231447, 19393627, 23352614, 22084245, 15471878, 20687930, 19439179, 18829532, 20606012, 18172307, 20929863, 15572663, 24788754, 8940083, 21205088, 25999240, 11114724, 25897081, 16179349, 15539407, 17483331, 21847121, 18077133, 18719096, 23814047, 22547065

Members (sub-pathways included) (20): ARHGAP35, CBL, CRK, DOCK1, EGFR, ELMO1, ELMO2, GPNMB, HBEGF, HIF1A, HRAS, KHDRBS1, LRRK2, NRAS, PXN, RAC1, RASA1, RHOA, RPS27A, UBA52